FMN biosynthesis in Leptospira weilii serovar Ranarum str. ICFT

Class: Cofactor biosynthesis. Proteins placed by automatic annotation (unreviewed entries).

Sub-pathway: FMN from riboflavin (ATP route)
Step 1 of 1: riboflavin kinase (EC 2.7.1.26); FAD synthase (EC 2.7.7.2). Genes: ribF (LEP1GSC060_3572, N1WJK3)
  riboflavin + ATP = FMN + ADP + H(+) [RHEA:14357]
  FMN + ATP + H(+) = FAD + diphosphate [RHEA:17237]
